Organism: Arabidopsis thaliana
Source: MapMan bin assignment (Mercator4 X4, Ensembl Plants 39)

Genes assigned to this bin (4):
- FIM5 (fimbrin-like protein 2)
- AT2G04750 (Actin binding Calponin homology (CH) domain-containing protein)
- FIM1 (fimbrin 1)
- AT5G55400 (Actin binding Calponin homology (CH) domain-containing protein)

MapMan bin: Cytoskeleton > microfilament network > actin polymerisation > fimbrin actin-crosslinking factor
Identifier: 20.2.2.4
Parent bin: Cytoskeleton > microfilament network > actin polymerisation
